Pathway: Lysine degradation - Polynucleobacter sp. SHI2
KEGG pathway poly00310
Organism: Polynucleobacter sp. SHI2 (Prokaryotes > Bacteria > Betaproteobacteria > Polynucleobacter)
Projected from a reference pathway through KEGG orthologs, so not all of it need apply to this organism.
Class: Metabolism > Amino acid metabolism

Reactions
* 5-Oxopentanoate <=> Glutarate. 5-Oxopentanoate + NAD+ + H2O <=> Glutarate + NADH + H+ (R02401, EC 1.2.1.20). Catalysed by succinate-semialdehyde dehydrogenase / glutarate-semialdehyde dehydrogenase: gabD_1 (PSHI2_03180), gabD_2 (PSHI2_04930).
* Glutarate => Glutaryl-CoA. Glutarate + Succinyl-CoA <=> Glutaryl-CoA + Succinate (R13035, EC 2.8.3.-). Catalysed by glutaryl-CoA transferase: PSHI2_05630.
* Glutaryl-CoA => Crotonoyl-CoA. Glutaryl-CoA + Electron-transferring flavoprotein <=> Crotonoyl-CoA + Reduced electron-transferring flavoprotein + CO2 (R02488, EC 1.3.8.6). Catalysed by glutaryl-CoA dehydrogenase: gcdH (PSHI2_10670).
* Crotonoyl-CoA => (S)-3-Hydroxybutanoyl-CoA. (S)-3-Hydroxybutanoyl-CoA <=> Crotonoyl-CoA + H2O (R03026, EC 4.2.1.17). Catalysed by enoyl-CoA hydratase: PSHI2_09960.
* Acetoacetyl-CoA => Acetyl-CoA. 2 Acetyl-CoA <=> CoA + Acetoacetyl-CoA (R00238, EC 2.3.1.9). Catalysed by acetyl-CoA C-acetyltransferase: PSHI2_11670.
* [Dihydrolipoyllysine-residue succinyltransferase] S-glutaryldihydrolipoyllysine => Glutaryl-CoA. Glutaryl-CoA + Enzyme N6-(dihydrolipoyl)lysine <=> CoA + [Dihydrolipoyllysine-residue succinyltransferase] S-glutaryldihydrolipoyllysine (R02571, EC 2.3.1.61). Catalysed by 2-oxoglutarate dehydrogenase E2 component (dihydrolipoamide succinyltransferase): sucB (PSHI2_16300).
* Enzyme N6-(dihydrolipoyl)lysine => Enzyme N6-(lipoyl)lysine. Enzyme N6-(dihydrolipoyl)lysine + NAD+ <=> Enzyme N6-(lipoyl)lysine + NADH + H+ (R07618, EC 1.8.1.4). Catalysed by dihydrolipoyl dehydrogenase: PSHI2_10240, odhL (PSHI2_16290).
* Acetoacetate + Butanoyl-CoA => Acetoacetyl-CoA. Butanoyl-CoA + Acetoacetate <=> Butanoic acid + Acetoacetyl-CoA (R01365, EC 2.8.3.9). Catalysed by acetate CoA/acetoacetate CoA-transferase alpha subunit: PSHI2_16600; acetate CoA/acetoacetate CoA-transferase beta subunit: PSHI2_16590.
